AMP biosynthesis via salvage pathway in Leishmania mexicana MHOM/GT/2001/U1103

Class: Purine metabolism. Proteins placed by automatic annotation (unreviewed entries).

Sub-pathway: AMP from adenosine
Step 1 of 1: adenosine kinase (EC 2.7.1.20). Genes: LMXM_29_0880 (E9B0L7), LMXM_29_0890 (E9B0L8), LMXM_33_3600 (E9B5E9)
  adenosine + ATP = AMP + ADP + H(+) [RHEA:20824]
